Organism: Olea europaea
Source: MapMan bin assignment (PLAZA 5.0)

Genes assigned to this bin (4):
Oeu023750.1, Oeu032480.1, Oeu050023.1, Oeu057643.2

MapMan bin: External stimuli response > pathogen > defense mechanisms > WRKY33-dependent plant immunity > transcription factor (WRKY33)
Identifier: 26.9.3.3.1
Parent bin: External stimuli response > pathogen > defense mechanisms > WRKY33-dependent plant immunity
